MapMan bin: DNA damage response > homologous recombination repair (HR) > single-strand annealing (SSA) pathway > protein factor (XRCC2)
Species: Arabidopsis thaliana
Database: MapMan bin assignment (PLAZA 5.0)
Identifier: 14.3.8.3
Parent bin: DNA damage response > homologous recombination repair (HR) > single-strand annealing (SSA) pathway

Genes assigned to this bin (1):
- XRCC2 (homolog of X-ray repair cross complementing 2 (XRCC2))
